Organism: Callithrix jacchus

Receptors in cell-cell communication lists:
KLRK1: listed by ConnectomeDB2025; inferred from the human pair; PMID 12732206, 14508119

Ligand: RAET1E